RNA biosynthesis > RNA polymerase II-dependent transcription > transcription elongation > ELONGATOR transcription elongation complex > associated regulatory component DRL1
Carica papaya, MapMan bin assignment (PLAZA 5.0)

Identifier: 15.3.5.2.7
Parent bin: RNA biosynthesis > RNA polymerase II-dependent transcription > transcription elongation > ELONGATOR transcription elongation complex

Genes assigned to this bin (1):
- Cpa.g.sc1.112
